Organism: Marchantia polymorpha
Source: MapMan bin assignment (PLAZA 5.0)

Genes assigned to this bin (1):
- Mapoly0004s0006

MapMan bin: Protein modification > phosphorylation > CMGC protein kinase superfamily > CDK protein kinase families > protein kinase (CDK9)
Identifier: 18.4.3.1.8
Parent bin: Protein modification > phosphorylation > CMGC protein kinase superfamily > CDK protein kinase families
